Citrulline-nitric oxide cycle

Organism: Humulus lupulus
Source: Plant Reactome R-HLH-5633340; GO: nitric oxide biosynthetic process (GO:0006809)

Inferred computationally, by protein orthology, from the curated rice pathway; names of forms and residue numbers follow that pathway's proteins.

Parent pathway: Amino acid metabolism

Steps:

Reaction 1: Synthesis of Arginine from L-argininosuccinate
Inputs: N-(L-Arginino)succinate
Outputs: L-Arg + FUMA
Takes place in: plastid stroma
Enzyme or catalyst: HUMLU_hap_001596F_002.g1.t1, argininosuccinate lyase activity (EC 4.3.2.1)
Where:
  N-(L-Arginino)succinate = (N(omega)-L-arginino)succinate(1-)
  L-Arg = L-argininium(1+)
  FUMA = fumarate(1-)

Members (1): HUMLU_hap_001596F_002.g1.t1